Ligand: ANGPTL1
Organism: Equus caballus

Receptors in cell-cell communication lists:
1. LAIR1: listed by ConnectomeDB2025; inferred from the human pair; PMID 22660330
2. LOC100053579: listed by ConnectomeDB2025; inferred from the human pair; PMID 22660330
3. LOC100054321: listed by ConnectomeDB2025; inferred from the human pair; PMID 22660330
4. TEK: listed by ConnectomeDB2025; inferred from the human pair; PMID 10051567